Proline degradation in Chthonomonas calidirosea T49

Genome GCF_000427095.1 (Other_Bacteria); 2 of 2 orthologous groups present.

- AdhE, Succinate-semialdehyde dehydrogenase (COG1012; EC 1.2.1.16): CCALI_RS00635 (WP_044949398.1, 519 aa), CCALI_RS01150 (WP_016481633.1, 521 aa), CCALI_RS05055 (WP_016482399.1, 507 aa), CCALI_RS10265 (WP_016483418.1, 462 aa)
  (1) succinate semialdehyde + NADP(+) + H2O = succinate + NADPH + 2 H(+). (2) succinate semialdehyde + NAD(+) + H2O = succinate + NADH + 2 H(+)
- PutA, Proline dehydrogenase (COG0506; EC 1.5.5.2): CCALI_RS01830 (WP_016481767.1, 307 aa)
  L-proline + a quinone = (S)-1-pyrroline-5-carboxylate + a quinol + H(+)
